Ether lipid biosynthesis in Pomatorhinus ruficollis

Class: Glycerolipid metabolism. Proteins placed by automatic annotation (unreviewed entries).

Member: alkylglycerone-phosphate synthase (EC 2.5.1.26). Genes: Agps_1 (PORRUF_R05974, A0A7L4IUJ4), Agps_0 (PORRUF_R05971, A0A7L4IV93), Agps_2 (PORRUF_R05975, A0A7L4IVQ8)
  a long chain fatty alcohol + a 1-acylglycerone 3-phosphate = a 1-O-alkylglycerone 3-phosphate + a long-chain fatty acid + H(+) [RHEA:36171]
